Protein biosynthesis > ribosome biogenesis > large ribosomal subunit (LSU) > LSU proteome > component RPL10a
Zostera marina, MapMan bin assignment (PLAZA 5.0)

Identifier: 17.1.2.1.10
Parent bin: Protein biosynthesis > ribosome biogenesis > large ribosomal subunit (LSU) > LSU proteome

Genes assigned to this bin (2):
- Zosma04g17340
- Zosma05g06830
